Organism: Kumtagia ephedrae. Proteins placed by automatic annotation (unreviewed entries).

Sub-pathway: pyridoxal 5'-phosphate from pyridoxine 5'-phosphate
Step 1 of 1: pyridoxal 5'-phosphate synthase (EC 1.4.3.5). Genes: pdxH (C7I84_08000, A0A2P7SJL0)
  pyridoxine 5'-phosphate + O2 = pyridoxal 5'-phosphate + H2O2 [RHEA:15149]
  pyridoxamine 5'-phosphate + O2 + H2O = pyridoxal 5'-phosphate + H2O2 + NH4(+) [RHEA:15817]

Pathway: pyridoxal 5'-phosphate salvage (cofactor metabolism) in Kumtagia ephedrae.
